Organism: Microcystis aeruginosa NIES-843, genome GCF_000010625.1 (Cyanobacteriota); 1 of 7 orthologous groups of one pathway present.

- DotG, Type IVB secretion/DNA transfer system protein DotG/IcmE, contains pentapeptide repeats (COG1357): MAE_RS00980 (WP_041803611.1, 169 aa), MAE_RS01070 (WP_012263945.1, 262 aa), MAE_RS01775 (WP_012264063.1, 265 aa), MAE_RS03210 (WP_050766268.1, 90 aa), MAE_RS05990 (WP_012264776.1, 161 aa), MAE_RS06975 (WP_012264944.1, 330 aa), MAE_RS07760 (WP_002795670.1, 420 aa), MAE_RS08620 (WP_002798377.1, 333 aa), MAE_RS08655 (WP_012265235.1, 354 aa), MAE_RS10190 (WP_012265496.1, 166 aa), MAE_RS12420 (WP_012265876.1, 259 aa), MAE_RS14520 (WP_231859619.1, 390 aa), MAE_RS15145 (WP_012266372.1, 569 aa), MAE_RS19910 (WP_012267161.1, 179 aa), MAE_RS21590 (WP_002795826.1, 145 aa), MAE_RS22560 (WP_012267582.1, 179 aa), MAE_RS23275 (WP_002796134.1, 528 aa), MAE_RS23345 (WP_012267717.1, 403 aa), MAE_RS23990 (WP_012267829.1, 145 aa), MAE_RS35745 (WP_080506990.1, 322 aa)
Not found in this genome: DotC (COG6034), DotD (COG6035), DotE (COG6036), DotF (COG6037), DotH (COG6038), DotN (COG6039)

Pathway or system: Type IVB secretion/DNA transfer system.
